Organism: Streptomyces tubercidicus. Proteins placed by automatic annotation (unreviewed entries).

Sub-pathway: L-glutamate from L-proline
Step 1 of 2: proline dehydrogenase (EC 1.5.5.2). Genes: Stube_17610 (A0A640ULY5)
  L-proline + a quinone = (S)-1-pyrroline-5-carboxylate + a quinol + H(+) [RHEA:23784]
Step 2 of 2: L-glutamate gamma-semialdehyde dehydrogenase (EC 1.2.1.88). Genes: putA (Stube_17600, A0A640UMR8)
  L-glutamate 5-semialdehyde + NAD(+) + H2O = L-glutamate + NADH + 2 H(+) [RHEA:30235]

Pathway: L-proline degradation into L-glutamate (amino-acid degradation) in Streptomyces tubercidicus.
